L-fucose degradation in [Eubacterium] siraeum DSM 15702

Class: Carbohydrate degradation. Proteins placed by automatic annotation (unreviewed entries).

Sub-pathway: L-lactaldehyde and glycerone phosphate from L-fucose
Step 1 of 3: L-fucose isomerase (EC 5.3.1.25). Genes: fucI (EUBSIR_00970, B0MMA9)
  L-fucose = L-fuculose [RHEA:17233]
